CTP biosynthesis via de novo pathway in Kushneria indalinina DSM 14324

Class: Pyrimidine metabolism. Proteins placed by automatic annotation (unreviewed entries).

Sub-pathway: UDP from UMP (UMPK route)
Step 1 of 1: UMP kinase (EC 2.7.4.22). Genes: pyrH (C8D72_2444, A0A3D9DTN2)
  UMP + ATP = UDP + ADP [RHEA:24400]

Sub-pathway: CTP from UDP
Step 2 of 2: CTP synthase (glutamine hydrolyzing) (EC 6.3.4.2). Genes: pyrG (C8D72_0171, A0A3D9DXL8)
  UTP + L-glutamine + ATP + H2O = CTP + L-glutamate + ADP + phosphate + 2 H(+) [RHEA:26426]
  UTP + NH4(+) + ATP = CTP + ADP + phosphate + 2 H(+) [RHEA:16597]
  L-glutamine + H2O = L-glutamate + NH4(+) [RHEA:15889]
